MapMan bin: Carbohydrate metabolism > sucrose metabolism > triose-phosphate translocation
Species: Trifolium pratense
Database: MapMan bin assignment (PLAZA 5.0)
Identifier: 3.1.1
Parent bin: Carbohydrate metabolism > sucrose metabolism
Child terms with annotated genes: Carbohydrate metabolism > sucrose metabolism > triose-phosphate translocation > triose phosphate:phosphate translocator (2)

Carbohydrate metabolism > sucrose metabolism > triose-phosphate translocation > triose phosphate:phosphate translocator (2):
- TPR.G19915
- TPR.G24451
